Isoleucine, leucine, valine biosynthesis in Methanococcus maripaludis S2

Genome GCF_000011585.1 (Euryarchaeota); 9 of 11 orthologous groups present.

- IlvB, Acetolactate synthase large subunit (COG0028; EC 2.2.1.6): MMP_RS00815 (WP_011170086.1, 501 aa), MMP_RS03415 (WP_011170594.1, 587 aa), MMP_RS08705 (WP_011171633.1, 185 aa)
  2 pyruvate + H(+) = (2S)-2-acetolactate + CO2
- IlvH, Acetolactate synthase small subunit (COG0440; EC 2.2.1.6): MMP_RS03420 (WP_011170595.1, 169 aa)
  2 pyruvate + H(+) = (2S)-2-acetolactate + CO2
- IlvC, Ketol-acid reductoisomerase (COG0059; EC 1.1.1.86): MMP_RS03435 (WP_011170598.1, 330 aa)
  (1) (2R)-2,3-dihydroxy-3-methylbutanoate + NADP(+) = (2S)-2-acetolactate + NADPH + H(+). (2) (2R,3R)-2,3-dihydroxy-3-methylpentanoate + NADP(+) = (S)-2-ethyl-2-hydroxy-3-oxobutanoate + NADPH + H(+)
- IlvD, Dihydroxyacid dehydratase (COG0129; EC 4.2.1.9): MMP_RS01700 (WP_011170262.1, 550 aa)
  (2R)-2,3-dihydroxy-3-methylbutanoate = 3-methyl-2-oxobutanoate + H2O
- LeuA, Isopropylmalate synthase (COG0119; EC 2.3.3.13): MMP_RS00870 (WP_011170097.1, 386 aa), MMP_RS05265 (WP_011170962.1, 492 aa), MMP_RS05500 (WP_011171007.1, 514 aa)
  3-methyl-2-oxobutanoate + acetyl-CoA + H2O = (2S)-2-isopropylmalate + CoA + H(+)
- LeuC, 3-isopropylmalate dehydratase large subunit (COG0065; EC 4.2.1.33): MMP_RS05930 (WP_011171093.1, 424 aa), MMP_RS07610 (WP_011171424.1, 418 aa)
  (2R,3S)-3-isopropylmalate = (2S)-2-isopropylmalate
- LeuD, 3-isopropylmalate dehydratase small subunit (COG0066; EC 4.2.1.33): MMP_RS00780 (WP_011170080.1, 167 aa), MMP_RS02030 (WP_011170325.1, 161 aa)
  (2R,3S)-3-isopropylmalate = (2S)-2-isopropylmalate
- IlvE, Branched-chain amino acid aminotransferase (COG0115; EC 2.6.1.42): MMP_RS00760 (WP_011170076.1, 287 aa)
  L-leucine + 2-oxoglutarate = 4-methyl-2-oxopentanoate + L-glutamate
- AspB, Alanine aminotransferase (COG0436; EC 2.6.1.2): MMP_RS05545 (WP_011171016.1, 375 aa), MMP_RS07185 (WP_011171340.1, 434 aa), MMP_RS07845 (WP_011171471.1, 416 aa)
  L-alanine + 2-oxoglutarate = pyruvate + L-glutamate
Not found in this genome: IlvA (COG1171), TyrB (COG1448)
